Organism: Paraburkholderia largidicola. Proteins placed by automatic annotation (unreviewed entries).

Member: glycine hydroxymethyltransferase (EC 2.1.2.1). Genes: glyA1 (PPGU16_25840, A0A7I8BL90), glyA2_1 (PPGU16_34440, A0A7I8BNQ3), glyA2_2 (PPGU16_56280, A0A7I8BWH7), glyA2_3 (PPGU16_61850, A0A7I8BXZ7)
  (6R)-5,10-methylene-5,6,7,8-tetrahydrofolate + glycine + H2O = (6S)-5,6,7,8-tetrahydrofolate + L-serine [RHEA:15481]
Member: methylenetetrahydrofolate reductase (NADH) (EC 1.5.1.54); methylenetetrahydrofolate reductase [NAD(P)H] (EC 1.5.1.20). Genes: metF (PPGU16_30810, A0A7I8BMN9)
  (6S)-5-methyl-5,6,7,8-tetrahydrofolate + NAD(+) = (6R)-5,10-methylene-5,6,7,8-tetrahydrofolate + NADH + H(+) [RHEA:19821]
Member: methylenetetrahydrofolate dehydrogenase (NADP(+)) (EC 1.5.1.5); methenyltetrahydrofolate cyclohydrolase (EC 3.5.4.9). Genes: folD (PPGU16_11290, A0A7I8BHC7)
  (6R)-5,10-methylene-5,6,7,8-tetrahydrofolate + NADP(+) = (6R)-5,10-methenyltetrahydrofolate + NADPH [RHEA:22812]
  (6R)-5,10-methenyltetrahydrofolate + H2O = (6R)-10-formyltetrahydrofolate + H(+) [RHEA:23700]

Pathway: tetrahydrofolate interconversion (one-carbon metabolism) in Paraburkholderia largidicola.
